Pathway: Pertussis - Paraburkholderia aromaticivorans
KEGG pathway parb05133
Organism: Paraburkholderia aromaticivorans (Prokaryotes > Bacteria > Betaproteobacteria > Paraburkholderia)
Genes are placed on KEGG's reference pathway by orthology. The organism may not use every step.
Class: Human Diseases > Infectious disease: bacterial

Interactions and regulation (reference wiring, genes placed by orthology):
CJU94_28900 [fimA] is linked to Heparin (relation type not given).

Genes:
CJU94_28900: fimbrial protein [K07345]
CJU94_25635: hypothetical protein [K07347]
CJU94_28915: fimbrial assembly protein [K07347]
CJU94_29130: DNA-binding response regulator [K07690]
CJU94_15040: hemolysin D [K11003]
CJU94_27180: hemolysin D [K11003]
CJU94_15035: type I secretion system permease/ATPase [K11004]
CJU94_27170: peptidase C39 [K11004]
CJU94_15045: Fis family transcriptional regulator [K12340]
CJU94_25615: type I secretion protein TolC [K12340]
